Organism: Poseidonibacter parvus. Proteins placed by automatic annotation (unreviewed entries).

Sub-pathway: sn-glycerol 3-phosphate from glycerol
Step 1 of 1: glycerol kinase (EC 2.7.1.30). Genes: glpK (LPB137_08035, A0A1P8KMQ4)
  glycerol + ATP = sn-glycerol 3-phosphate + ADP + H(+) [RHEA:21644]

Pathway: glycerol degradation via glycerol kinase pathway (polyol metabolism) in Poseidonibacter parvus.
